Carbon fixation pathways in prokaryotes - Brevibacillus parabrevis
KEGG pathway bpab00720
Organism: Brevibacillus parabrevis (Prokaryotes > Bacteria > Bacilli > Brevibacillus)
The steps and any description are KEGG's general ones. This genome's genes are matched to them by orthology.
Class: Metabolism > Energy metabolism

## Phosphate acetyltransferase-acetate kinase pathway, acetyl-CoA => acetate (module M00579, complete in this genome)
Step 1: Acetyl-CoA <=> Acetyl phosphate. Acetyl-CoA + Orthophosphate <=> CoA + Acetyl phosphate (R00230, EC 2.3.1.8). Catalysed by putative phosphotransacetylase: PSE45_21720, pduL (PSE45_26635).
Step 2: Acetyl phosphate <=> Acetate. ATP + Acetate <=> ADP + Acetyl phosphate (R00315, EC 2.7.2.1). Catalysed by acetate kinase: PSE45_23650.

## Reductive citrate cycle (Arnon-Buchanan cycle) (module M00173, partly present)
Step 1: Acetyl-CoA => Pyruvate. 2 Reduced ferredoxin + Acetyl-CoA + CO2 + 2 H+ <=> 2 Oxidized ferredoxin + Pyruvate + CoA (R01196, EC 1.2.7.11). Catalysed by 2-oxoglutarate/2-oxoacid ferredoxin oxidoreductase subunit alpha: PSE45_15985; 2-oxoglutarate/2-oxoacid ferredoxin oxidoreductase subunit beta: PSE45_15980.
Step 2: Pyruvate => Phosphoenolpyruvate. Reaction R00199 or R00206. No gene is listed for this step.
Step 3: Phosphoenolpyruvate => Oxaloacetate. Reaction R00345. No gene is listed for this step.
Alternative to steps 2-3: Pyruvate => Oxaloacetate. ATP + Pyruvate + HCO3- <=> ADP + Orthophosphate + Oxaloacetate (R00344, EC 6.4.1.1). Catalysed by pyruvate carboxylase: pyc (PSE45_19090).
Step 4: Oxaloacetate => (S)-Malate. (S)-Malate + NAD+ <=> Oxaloacetate + NADH + H+ (R00342, EC 1.1.1.37). Catalysed by malate dehydrogenase: mdh (PSE45_06815), mdh (PSE45_26585).
Step 5: (S)-Malate <=> Fumarate. (S)-Malate <=> Fumarate + H2O (R01082, EC 4.2.1.2). Catalysed by fumarate hydratase, class I: PSE45_10625; fumarate hydratase, class II: fumC (PSE45_26935).
Step 6: Fumarate <=> Succinate. Quinone + Succinate <=> Hydroquinone + Fumarate (R02164, EC 1.3.5.1). Catalysed by succinate dehydrogenase flavoprotein subunit: sdhA (PSE45_08420); succinate dehydrogenase iron-sulfur subunit: sdhB (PSE45_08425); succinate dehydrogenase cytochrome b subunit: PSE45_08415.
Step 7: Succinate => Succinyl-CoA. ATP + Succinate + CoA <=> ADP + Orthophosphate + Succinyl-CoA (R00405, EC 6.2.1.5). Catalysed by succinyl-CoA synthetase alpha subunit: sucD (PSE45_16495); succinyl-CoA synthetase beta subunit: sucC (PSE45_16500).
Step 8: Succinyl-CoA => 2-Oxoglutarate. 2 Reduced ferredoxin + Succinyl-CoA + CO2 + 2 H+ <=> 2 Oxidized ferredoxin + 2-Oxoglutarate + CoA (R01197, EC 1.2.7.11, 1.2.7.3). Catalysed by 2-oxoglutarate/2-oxoacid ferredoxin oxidoreductase subunit alpha: PSE45_15985; 2-oxoglutarate/2-oxoacid ferredoxin oxidoreductase subunit beta: PSE45_15980.
Step 9: 2-Oxoglutarate => Isocitrate. Isocitrate + NADP+ <=> 2-Oxoglutarate + CO2 + NADPH + H+ (R00267, EC 1.1.1.42). Catalysed by isocitrate dehydrogenase: icd (PSE45_06810).
Step 10: Isocitrate => cis-Aconitate. Isocitrate <=> cis-Aconitate + H2O (R01900, EC 4.2.1.3). Catalysed by aconitate hydratase: acnA (PSE45_19720).
Step 11: cis-Aconitate => Citrate. Citrate <=> cis-Aconitate + H2O (R01325, EC 4.2.1.3). Catalysed by aconitate hydratase: acnA.
Step 12: Citrate => (3S)-Citryl-CoA. Reaction R01322. No gene is listed for this step.
Step 13: (3S)-Citryl-CoA => Oxaloacetate + Acetyl-CoA. Reaction R00354. No gene is listed for this step.

## Further reactions
Acetyl-CoA => Malonyl-CoA. ATP + Acetyl-CoA + HCO3- <=> ADP + Orthophosphate + Malonyl-CoA (R00742, EC 6.4.1.2). Catalysed by acetyl-CoA carboxylase, biotin carboxylase subunit: accC (PSE45_11535), accC (PSE45_13380), PSE45_17805; acetyl-CoA carboxylase carboxyl transferase subunit alpha: accA (PSE45_06760); acetyl-CoA carboxylase carboxyl transferase subunit beta: accD (PSE45_06755); acetyl-CoA carboxylase biotin carboxyl carrier protein: accB (PSE45_11530), accB (PSE45_13350), PSE45_13375, PSE45_17800.
3-Hydroxypropionyl-CoA => Propenoyl-CoA. 3-Hydroxypropionyl-CoA <=> Propenoyl-CoA + H2O (R03045, EC 4.2.1.116). Catalysed by 3-hydroxypropionyl-coenzyme A dehydratase: PSE45_17820.
(S)-Methylmalonyl-CoA => (R)-Methylmalonyl-CoA. (R)-Methylmalonyl-CoA <=> (S)-Methylmalonyl-CoA (R02765, EC 5.1.99.1). Catalysed by methylmalonyl-CoA/ethylmalonyl-CoA epimerase: mce (PSE45_11735).
(R)-Methylmalonyl-CoA <=> Succinyl-CoA (R00833, EC 5.4.99.2). Catalysed by methylmalonyl-CoA mutase: PSE45_13355, scpA (PSE45_13360).
Acetoacetyl-CoA => Acetyl-CoA. 2 Acetyl-CoA <=> CoA + Acetoacetyl-CoA (R00238, EC 2.3.1.9). Catalysed by acetyl-CoA C-acetyltransferase: PSE45_08350, PSE45_10830, PSE45_23885, PSE45_25950, PSE45_26155.
Formate + Tetrahydrofolate => 10-Formyltetrahydrofolate. Tetrahydrofolate + Formate + ATP <=> ADP + Orthophosphate + 10-Formyltetrahydrofolate (R00943, EC 6.3.4.3). Catalysed by formate--tetrahydrofolate ligase: PSE45_26755.
10-Formyltetrahydrofolate => 5,10-Methenyltetrahydrofolate. 5,10-Methenyltetrahydrofolate + H2O <=> 10-Formyltetrahydrofolate + H+ (R01655, EC 3.5.4.9). Catalysed by methylenetetrahydrofolate dehydrogenase (NADP+) / methenyltetrahydrofolate cyclohydrolase: folD (PSE45_11565).
5,10-Methenyltetrahydrofolate => 5,10-Methylenetetrahydrofolate. 5,10-Methylenetetrahydrofolate + NADP+ <=> 5,10-Methenyltetrahydrofolate + NADPH (R01220, EC 1.5.1.5). Catalysed by methylenetetrahydrofolate dehydrogenase (NADP+) / methenyltetrahydrofolate cyclohydrolase: folD.
Acetate => Acetyl-CoA. ATP + Acetate + CoA <=> AMP + Diphosphate + Acetyl-CoA (R00235, EC 6.2.1.1). Catalysed by acetyl-CoA synthetase: acsA (PSE45_10425), PSE45_13015.

## Modules complete in this genome
Phosphate acetyltransferase-acetate kinase pathway, acetyl-CoA => acetate (M00579)
